Phosphatidylglycerol biosynthesis in Phocoenobacter uteri

Class: Phospholipid metabolism. Proteins placed by automatic annotation (unreviewed entries).

Sub-pathway: phosphatidylglycerol from CDP-diacylglycerol
Step 2 of 2: phosphatidylglycerophosphatase (EC 3.1.3.27). Genes: pgpA (NCTC12872_00077, A0A379C908)
  a 1,2-diacyl-sn-glycero-3-phospho-(1'-sn-glycero-3'-phosphate) + H2O = a 1,2-diacyl-sn-glycero-3-phospho-(1'-sn-glycerol) + phosphate [RHEA:33751]
